Organism: Candidatus Enterovibrio altilux. Proteins placed by automatic annotation (unreviewed entries).

Member: thymidylate synthase (EC 2.1.1.45). Genes: thyA (BTN50_1181, A0A291B9L1)
  dUMP + (6R)-5,10-methylene-5,6,7,8-tetrahydrofolate = 7,8-dihydrofolate + dTMP [RHEA:12104]

Pathway: dTTP biosynthesis (pyrimidine metabolism) in Candidatus Enterovibrio altilux.
